L-serine biosynthesis in Anaerobiospirillum thomasii

Class: Amino-acid biosynthesis. Proteins placed by automatic annotation (unreviewed entries).

Sub-pathway: L-serine from 3-phospho-D-glycerate
Step 1 of 3: phosphoglycerate dehydrogenase (EC 1.1.1.95); 2-oxoglutarate reductase (EC 1.1.1.399). Genes: serA (NCTC13093_01229, A0A2X0X189)
  (2R)-3-phosphoglycerate + NAD(+) = 3-phosphooxypyruvate + NADH + H(+) [RHEA:12641]
  (R)-2-hydroxyglutarate + NAD(+) = 2-oxoglutarate + NADH + H(+) [RHEA:49612]
Step 2 of 3: phosphoserine transaminase (EC 2.6.1.52). Genes: serC (NCTC13093_01627, A0A2X0VL74)
  O-phospho-L-serine + 2-oxoglutarate = 3-phosphooxypyruvate + L-glutamate [RHEA:14329]
  4-(phosphooxy)-L-threonine + 2-oxoglutarate = (R)-3-hydroxy-2-oxo-4-phosphooxybutanoate + L-glutamate [RHEA:16573]
Step 3 of 3: phosphoserine phosphatase (EC 3.1.3.3). Genes: serB (NCTC13093_02108, A0A2X0WNV0)
  O-phospho-L-serine + H2O = L-serine + phosphate [RHEA:21208]
  O-phospho-D-serine + H2O = D-serine + phosphate [RHEA:24873]
